Gut microbiome atlas model msp_0485: Glycerolipid metabolism
Organism: unclassified Bacteroides (metagenomic species pangenome msp_0485)
12 reactions.
The model file names no subsystems; reactions are grouped by the subsystem or pathway that their identifiers have in BiGG, VMH, KEGG or MetaCyc, so a group may be only a fragment of its pathway.

1. Glycerol:NAD+ oxidoreductase, EC 1.1.1.1, 1.1.1.2, 1.1.1.21, 1.1.1.72
   NADH + H+ + D-Glyceraldehyde → NAD + Glycerol  (cytosol)

2. Glycerol:NADP+ oxidoreductase, EC 1.1.1.1, 1.1.1.2, 1.1.1.21, 1.1.1.72
   NADPH + H+ + D-Glyceraldehyde → NADP + Glycerol  (cytosol)

3. D-Glyceraldehyde:NAD+ oxidoreductase, EC 1.2.1.3
   H2O + NAD + D-Glyceraldehyde → NADH + 2 H+ + Glycerate  (cytosol)

4. propane-1,3-diol:NAD+ 1-oxidoreductase, EC 1.1.1.202
   NADH + H+ + 3-Hydroxypropanal → NAD + 1,3-Propanediol  (cytosol)

5. acyl-CoA:sn-glycerol-3-phosphate 1-O-acyltransferase, EC 2.3.1.15
   Glycerol-3-phosphate + Acyl-CoA → CoA + 1-Acyl-sn-glycerol 3-phosphate  (cytosol)

6. 1-acylglycerol-3-phosphate O-acyltransferase, EC 2.3.1.51
   1-Acyl-sn-glycerol 3-phosphate + Acyl-CoA → CoA + 1,2-diacyl-sn-glycerol 3-phosphate  (cytosol)

7. Phosphatidylglycerol:membrane-derived-oligosaccharide-D-glucose, EC 2.7.8.20
   Phosphatidylglycerol + Diglucosyl-diacylglycerol ⇌ 1,2-Diacyl-sn-glycerol + Glycerophosphoglycoglycerolipid  (cytosol)

8. ATP:1,2-diacylglycerol 3-phosphotransferase, EC 2.7.1.107
   ATP + 1,2-Diacyl-sn-glycerol → ADP + 1,2-diacyl-sn-glycerol 3-phosphate  (cytosol)

9. 1,2-Diacyl-sn-glycerol acylhydrolase, EC 3.1.1.3, 3.1.1.79
   H2O + 1,2-Diacyl-sn-glycerol → Carboxylic acid + H+ + Glyceride  (cytosol)

10. UDPglucose:1,2-diacylglycerol 3-D-glucosyltransferase, EC 2.4.1.157
   UDP-glucose + 1,2-Diacyl-sn-glycerol ⇌ UDP + Glcbeta1->3acyl2Gro  (cytosol)

11. UDP-sulfoquinovose:diacylglycerol alpha-D-sulfoquinovosyltransferase, EC 2.4.1.-
   UDP-6-sulfoquinovose + 1,2-Diacyl-sn-glycerol ⇌ UDP + SQDG  (cytosol)

12. Digalactosyl-diacylglycerol galactohydrolase, EC 3.2.1.22
   H2O + DGDG → Galactose + MGDG  (cytosol)